Pantothenate/CoA biosynthesis in Halobacterium salinarum NRC-1 ATCC 700922

Genome GCF_000006805.1 (Euryarchaeota); 8 of 13 orthologous groups present.

- PanB, Ketopantoate hydroxymethyltransferase (COG0413; EC 2.1.2.11): VNG_RS05760 (WP_010903078.1, 274 aa)
- PanE, Ketopantoate reductase (COG1893; EC 1.1.1.169): VNG_RS02860 (WP_010902504.1, 303 aa)
- GadA, Aspartate 1-decarboxylase (COG0076; EC 4.1.1.11): VNG_RS01295 (WP_010902198.1, 355 aa), VNG_RS11285 (WP_010904086.1, 486 aa)
- aPPS, Archaeal pantothenate synthetase (pantoate--beta-alanine ligase, ADP-forming) (COG1701; EC 6.3.2.44): VNG_RS01020 (WP_010902141.1, 249 aa)
- PoK, Archaeal pantoate kinase (COG1829; EC 2.7.1.169): VNG_RS01025 (WP_010902142.1, 279 aa)
- CoaBC, Phosphopantothenoylcysteine synthetase (COG0452; EC 4.1.1.36;EC 6.3.2.5): VNG_RS02245 (WP_010902383.1, 392 aa)
- CAB4, Phosphopantetheine adenylyltransferase (COG1019; EC 2.7.7.3): VNG_RS05435 (WP_010903012.1, 162 aa)
- CoaE, Dephospho-CoA kinase (COG0237; EC 2.7.1.24): VNG_RS09585 (WP_010903833.1, 190 aa)
Not found in this genome: PanD (COG0853), PanC (COG0414), CoaA (COG1072), PanK (COG5146), CoaD (COG0669)
